(R)-pantothenate biosynthesis in Candidatus Nanopelagicus hibericus

Class: Cofactor biosynthesis. Proteins placed by automatic annotation (unreviewed entries).

Sub-pathway: (R)-pantoate from 3-methyl-2-oxobutanoate
Step 1 of 2: 3-methyl-2-oxobutanoate hydroxymethyltransferase (EC 2.1.2.11). Genes: panB (B1s21160_01515, A0A249K8I6)
  (6R)-5,10-methylene-5,6,7,8-tetrahydrofolate + 3-methyl-2-oxobutanoate + H2O = 2-dehydropantoate + (6S)-5,6,7,8-tetrahydrofolate [RHEA:11824]

Sub-pathway: (R)-pantothenate from (R)-pantoate and beta-alanine
Step 1 of 1: pantoate--beta-alanine ligase (AMP-forming) (EC 6.3.2.1). Genes: panC (B1s21160_00265, A0A249K7Q1)
  (R)-pantoate + beta-alanine + ATP = (R)-pantothenate + AMP + diphosphate + H(+) [RHEA:10912]
